Fatty Acid Oxidation (Myristate) (SMP0374616, PW380544)

Organism: Parabacteroides johnsonii DSM 18315
Category: Metabolite Pathway / Metabolic
Propagated by homology from SMP0001037

Reactions among these elements:
1. Tetradecanoyl-CoA  + Hydrogen Ion + an oxidized electron-transfer flavoprotein  => Reduced electron-transfer flavoprotein + (2E)-Tetradecenoyl-CoA

Proteins:
Naphthoate synthase

Genes in the diagram:
PRABACTJOHN_01699, PRABACTJOHN_00864, PRABACTJOHN_04055, PRABACTJOHN_02583

Compounds and other labels in the diagram:
(2E)-Tetradecenoyl-CoA; 3-Hydroxytetradecanoyl-CoA; 3-Oxotetradecanoyl-CoA; Acetyl-CoA; Adenosine monophosphate; Adenosine triphosphate; an oxidized electron-transfer flavoprotein ; Coenzyme A; Fatty acid; Hydrogen Ion; Lauroyl-CoA; Myristic acid; NAD; NADH; Protein; Reduced electron-transfer flavoprotein; Tetradecanoyl-CoA ; Water

Summary:
Fatty acid oxidation is also known as beta-oxidation. Fatty acids are an important energy source because they are anhydrous and can be reduced. Fatty acids are good sources of energy as they yield more energy than carbohydrates. The fatty acid oxidation pathway degrades fatty acids into acetyl-CoA under anaerobic and aerobic conditions. Enzymes of this pathway can process short and long chain fatty acids. The first step in the pathway is the conversion of acyl-CoA to enoyl-CoA. The pathway continues in a cycle, each turn removing two carbon atoms from the input acyl-CoA to produce acetyl-CoA. Each turn also produces NADH.